Urate degradation in Rhodobacter aestuarii

Class: Purine metabolism. Proteins placed by automatic annotation (unreviewed entries).

Other members. Genes: SAMN05421580_10931 (A0A1N7P3T2)
